# Achn255601 targets

Organism: Actinidia chinensis
Source: PlantRegMap
Method: promoter scan with the factor's binding motif, no further support

Genes with the motif in their promoter (307):
Achn000201, Achn000411, Achn001651, Achn002151, Achn002641, Achn003321, Achn003611, Achn007601, Achn007691, Achn008421, Achn009421, Achn009691, Achn009851, Achn013301, Achn013601, Achn018541, Achn021121, Achn021191, Achn023331, Achn024161, Achn027521, Achn028461, Achn029941, Achn030591, Achn031251,
Achn031971, Achn032991, Achn033241, Achn034981, Achn034991, Achn036001, Achn036951, Achn037611, Achn040301, Achn041001, Achn043461, Achn044211, Achn044961, Achn045061, Achn045811, Achn046521, Achn047741, Achn049321, Achn049681, Achn049691, Achn050731, Achn051721, Achn052221, Achn052761, Achn054351,
Achn056531, Achn057111, Achn058821, Achn059241, Achn060381, Achn062551, Achn062651, Achn062981, Achn063391, Achn064311, Achn066771, Achn070831, Achn070861, Achn071611, Achn072641, Achn073331, Achn073951, Achn078311, Achn078421, Achn080101, Achn082521, Achn084041, Achn084791, Achn086291, Achn087151,
Achn088661, Achn089701, Achn090261, Achn091411, Achn092151, Achn093911, Achn094541, Achn094581, Achn094891, Achn095141, Achn095561, Achn096411, Achn096581, Achn099391, Achn103601, Achn104971, Achn105321, Achn105971, Achn108341, Achn108771, Achn112301, Achn113261, Achn119291, Achn123681, Achn124271,
Achn124321, Achn125751, Achn126201, Achn127971, Achn130381, Achn130441, Achn130931, Achn131101, Achn139191, Achn140971, Achn142921, Achn143931, Achn144471, Achn144501, Achn144661, Achn144671, Achn144851, Achn145561, Achn145701, Achn149171, Achn149281, Achn150261, Achn151751, Achn153921, Achn154201,
Achn155271, Achn158221, Achn159161, Achn160281, Achn160381, Achn163461, Achn163481, Achn165001, Achn166331, Achn167151, Achn169411, Achn170201, Achn170461, Achn170971, Achn172891, Achn173701, Achn173981, Achn175161, Achn175371, Achn175381, Achn178831, Achn179061, Achn179101, Achn179111, Achn180251,
Achn180421, Achn180881, Achn182241, Achn185041, Achn185161, Achn186081, Achn186321, Achn186941, Achn187801, Achn188641, Achn188671, Achn191031, Achn193381, Achn193441, Achn193541, Achn197231, Achn197541, Achn199541, Achn201721, Achn205831, Achn206431, Achn209911, Achn211541, Achn213901, Achn215121,
Achn219071, Achn219951, Achn221931, Achn221941, Achn223771, Achn224581, Achn225401, Achn226521, Achn226751, Achn229191, Achn229991, Achn230041, Achn231041, Achn232861, Achn234391, Achn234451, Achn237251, Achn237301, Achn238581, Achn238671, Achn242421, Achn242791, Achn243541, Achn243951, Achn245191,
Achn245821, Achn246091, Achn246951, Achn247261, Achn247981, Achn249231, Achn251161, Achn251951, Achn255011, Achn255711, Achn259471, Achn260071, Achn260221, Achn261491, Achn262451, Achn263041, Achn263661, Achn264981, Achn267881, Achn268121, Achn269041, Achn271561, Achn275751, Achn276551, Achn277451,
Achn277721, Achn278681, Achn280501, Achn282961, Achn284331, Achn284351, Achn284561, Achn285201, Achn285401, Achn286821, Achn287421, Achn288071, Achn288761, Achn288991, Achn289831, Achn290041, Achn290891, Achn291421, Achn292811, Achn293651, Achn295071, Achn296401, Achn296841, Achn297101, Achn298451,
Achn302681, Achn305251, Achn306051, Achn307201, Achn307511, Achn307731, Achn307891, Achn308431, Achn311931, Achn314391, Achn315831, Achn316321, Achn317801, Achn318251, Achn318631, Achn319151, Achn323171, Achn324071, Achn325761, Achn326151, Achn326791, Achn326951, Achn327441, Achn327901, Achn328161,
Achn328841, Achn331331, Achn332631, Achn335631, Achn336701, Achn340581, Achn340891, Achn352081, Achn353711, Achn354381, Achn355511, Achn355661, Achn356431, Achn357201, Achn359931, Achn361301, Achn361701, Achn362451, Achn368211, Achn370621, Achn374541, Achn374551, Achn376731, Achn378941, Achn379011,
Achn381741, Achn382621, Achn382991, Achn385001, Achn386101, Achn388781, Achn389591
